Lipoprotein biosynthesis (N-acyl transfer) in Hymenobacter oligotrophus

Class: Protein modification. Proteins placed by automatic annotation (unreviewed entries).

Member: apolipoprotein N-acyltransferase (EC 2.3.1.269). Genes: lnt (D3Y59_13415, A0A3B7R1H6)
  N-terminal S-1,2-diacyl-sn-glyceryl-L-cysteinyl-[lipoprotein] + a glycerophospholipid = N-acyl-S-1,2-diacyl-sn-glyceryl-L-cysteinyl-[lipoprotein] + a 2-acyl-sn-glycero-3-phospholipid + H(+) [RHEA:48228]
